Organism: Desulfuromusa kysingii. Proteins placed by automatic annotation (unreviewed entries).

Member: thymidylate synthase (FAD) (EC 2.1.1.148). Genes: thyX (SAMN05660420_00931, A0A1H3XFY4)
  dUMP + (6R)-5,10-methylene-5,6,7,8-tetrahydrofolate + NADPH + H(+) = dTMP + (6S)-5,6,7,8-tetrahydrofolate + NADP(+) [RHEA:29043]

Pathway: dTTP biosynthesis (pyrimidine metabolism) in Desulfuromusa kysingii.
